Spliceosome - Prunus dulcis (almond)
KEGG pathway pdul03040
Organism: Prunus dulcis (almond) (Eukaryotes > Plants > Eudicots > Rose family)
Genes are placed on KEGG's reference pathway by orthology. The organism may not use every step.
Only part of this genome's gene assignments is listed here.
Class: Genetic Information Processing > Transcription

After transcription, eukaryotic mRNA precursors contain protein-coding exons and noncoding introns. In the following splicing, introns are excised and exons are joined by a macromolecular complex, the spliceosome. The standard spliceosome is made up of five small nuclear ribonucleoproteins (snRNPs), U1, U2, U4, U5, and U6 snRNPs, and several spliceosome-associated proteins (SAPs). Spliceosomes are not a simple stable complex, but a dynamic family of particles that assemble on the mRNA precursor and help fold it into a conformation that allows transesterification to proceed. Various spliceosome forms (e.g. A-, B- and C-complexes) have been identified.

Genes:
117612925: heat shock 70 kDa protein 18-like [K03283]
117612926: heat shock 70 kDa protein 4-like [K03283]
117613415: heat shock cognate 70 kDa protein-like [K03283]
117617963: heat shock cognate 70 kDa protein 2 [K03283]
117620058: heat shock 70 kDa protein 4-like [K03283]
117621115: heat shock 70 kDa protein-like [K03283]
117621116: heat shock 70 kDa protein-like [K03283]
117624505: stromal 70 kDa heat shock-related protein, chloroplastic [K03283]
117630819: heat shock 70 kDa protein 1-like [K03283]
117630897: heat shock cognate 70 kDa protein 2-like [K03283]
117633655: LOW QUALITY PROTEIN: chaperone protein DnaK-like [K03283]
117633710: heat shock cognate 70 kDa protein-like isoform X1 [K03283]
117633711: heat shock 70 kDa protein 18-like [K03283]
117633712: heat shock cognate 70 kDa protein-like [K03283]
117633931: heat shock 70 kDa protein [K03283]
117635384: heat shock cognate 70 kDa protein-like [K03283]
117635385: heat shock cognate 70 kDa protein-like [K03283]
117635395: heat shock 70 kDa protein 18-like [K03283]
117635887: heat shock cognate 70 kDa protein-like [K03283]
117631485: SNW\/SKI-interacting protein A [K06063]
117620150: peptidyl-prolyl cis-trans isomerase CYP22 [K09567; EC 5.2.1.8]
117612412: pre-mRNA-processing factor 19-like isoform X1 [K10599; EC 2.3.2.27]
117615178: pre-mRNA-processing factor 19-like isoform X1 [K10599; EC 2.3.2.27]
117627434: small nuclear ribonucleoprotein-associated proteins B and B'-like [K11086]
117629978: small nuclear ribonucleoprotein-associated protein B'-like [K11086]
117637408: small nuclear ribonucleoprotein SmD1a [K11087]
117626026: small nuclear ribonucleoprotein SmD3b [K11088]
117636679: LOW QUALITY PROTEIN: U1 small nuclear ribonucleoprotein A [K11091]
117614789: U2 small nuclear ribonucleoprotein A' [K11092]
117636014: U1 small nuclear ribonucleoprotein 70 kDa [K11093]
117631156: U2 small nuclear ribonucleoprotein B'' 2-like isoform X1 [K11094]
117636635: U1 small nuclear ribonucleoprotein C [K11095]
117634391: small nuclear ribonucleoprotein Sm D2-like [K11096]
117637561: small nuclear ribonucleoprotein Sm D2-like [K11096]
117612714: small nuclear ribonucleoprotein E-like [K11097]
117614192: small nuclear ribonucleoprotein E-like [K11097]
117624782: small nuclear ribonucleoprotein E-like [K11097]
117624924: small nuclear ribonucleoprotein E-like [K11097]
117613881: probable small nuclear ribonucleoprotein F [K11098]
117614402: probable small nuclear ribonucleoprotein F [K11098]
117635558: probable small nuclear ribonucleoprotein G [K11099]
117634668: SART-1 family protein DOT2 [K11984]
117626636: sm-like protein LSM2 [K12621]
117612982: sm-like protein LSM3B [K12622]
117620760: sm-like protein LSM3B [K12622]
117636473: sm-like protein LSM3B [K12622]
117636554: probable U6 snRNA-associated Sm-like protein LSm4 [K12623]
117636314: sm-like protein LSM5 [K12624]
117634411: sm-like protein LSM36B [K12625]
117619828: sm-like protein LSM7 [K12626]
117614225: sm-like protein LSM8 [K12627]
117627658: sm-like protein LSM8 [K12627]
117633766: U4\/U6 small nuclear ribonucleoprotein PRP4-like protein [K12662]
117633816: peptidyl-prolyl cis-trans isomerase CYP18-2 [K12733; EC 5.2.1.8]
117621420: heterogeneous nuclear ribonucleoprotein 1 isoform X1 [K12741]
117621459: heterogeneous nuclear ribonucleoprotein A1-like 2 [K12741]
117623238: heterogeneous nuclear ribonucleoprotein 1-like [K12741]
117624405: UBP1-associated protein 2C [K12741]
117624986: UBP1-associated protein 2C-like [K12741]
117628468: glycine-rich RNA-binding protein blt801-like [K12741]
117631585: heterogeneous nuclear ribonucleoprotein 1 [K12741]
117632110: UBP1-associated protein 2B-like [K12741]
117632446: UBP1-associated protein 2A-like [K12741]
117634436: UBP1-associated protein 2C-like [K12741]
117627096: DEAD-box ATP-dependent RNA helicase 42 [K12811; EC 5.6.2.7]
117621186: DEAD-box ATP-dependent RNA helicase 15-like [K12812; EC 5.6.2.7]
117629124: DEAD-box ATP-dependent RNA helicase 15 [K12812; EC 5.6.2.7]
117627150: pre-mRNA-splicing factor ATP-dependent RNA helicase DEAH1-like isoform X1 [K12813; EC 5.6.2.6]
117630973: pre-mRNA-splicing factor ATP-dependent RNA helicase DEAH1-like [K12813; EC 5.6.2.6]
117637489: pre-mRNA-splicing factor ATP-dependent RNA helicase DEAH1-like [K12813; EC 5.6.2.6]
117637491: pre-mRNA-splicing factor ATP-dependent RNA helicase DEAH1-like [K12813; EC 5.6.2.6]
117623548: pre-mRNA-splicing factor ATP-dependent RNA helicase DEAH7 [K12815; EC 5.6.2.6]
117624446: pre-mRNA-splicing factor ATP-dependent RNA helicase DEAH7-like [K12815; EC 5.6.2.6]
117629249: pre-mRNA-processing factor 17 isoform X1 [K12816]
117636454: pre-mRNA-splicing factor 18 [K12817]
117615180: pre-mRNA-splicing factor ATP-dependent RNA helicase DEAH10 isoform X1 [K12818; EC 5.6.2.6]
117616495: probable pre-mRNA-splicing factor ATP-dependent RNA helicase DEAH4 [K12818; EC 5.6.2.6]
117617228: LOW QUALITY PROTEIN: probable pre-mRNA-splicing factor ATP-dependent RNA helicase DEAH5 [K12818; EC 5.6.2.6]
117617769: probable pre-mRNA-splicing factor ATP-dependent RNA helicase DEAH5 [K12818; EC 5.6.2.6]
117623149: probable pre-mRNA-splicing factor ATP-dependent RNA helicase DEAH5 [K12818; EC 5.6.2.6]
117623310: probable pre-mRNA-splicing factor ATP-dependent RNA helicase DEAH5 isoform X1 [K12818; EC 5.6.2.6]
117631063: ATP-dependent RNA helicase DEAH12, chloroplastic-like [K12818; EC 5.6.2.6]
117616711: pre-mRNA-splicing factor SLU7-like [K12819]
117638045: pre-mRNA-splicing factor SLU7-A-like [K12819]
117618165: probable pre-mRNA-splicing factor ATP-dependent RNA helicase DEAH2 [K12820; EC 5.6.2.6]
117622865: probable pre-mRNA-splicing factor ATP-dependent RNA helicase DEAH2 isoform X1 [K12820; EC 5.6.2.6]
117633346: pre-mRNA-processing protein 40A [K12821]
117636560: pre-mRNA-processing protein 40A-like isoform X1 [K12821]
117629921: RNA-binding protein 25 isoform X1 [K12822]
117621055: DEAD-box ATP-dependent RNA helicase 46 isoform X1 [K12823; EC 5.6.2.7]
117621330: DEAD-box ATP-dependent RNA helicase 20 isoform X1 [K12823; EC 5.6.2.7]
117627372: DEAD-box ATP-dependent RNA helicase 20 [K12823; EC 5.6.2.7]
117630773: DEAD-box ATP-dependent RNA helicase 20-like isoform X1 [K12823; EC 5.6.2.7]
117630809: DEAD-box ATP-dependent RNA helicase 46-like [K12823; EC 5.6.2.7]
117616104: pre-mRNA-processing protein 40C isoform X1 [K12824]
117622715: probable splicing factor 3A subunit 1 [K12825]
117623187: probable splicing factor 3A subunit 1 [K12825]
117628181: probable splicing factor 3A subunit 1 [K12825]
117624225: LOW QUALITY PROTEIN: splicing factor 3A subunit 2-like [K12826]
117634276: splicing factor 3A subunit 2-like [K12826]
117617330: splicing factor SF3a60 homolog [K12827]
117636788: splicing factor 3B subunit 1 [K12828]
117625811: splicing factor 3B subunit 2 [K12829]
117617624: spliceosome-associated protein 130 A [K12830]
117633917: splicing factor 3B subunit 3 [K12830]
117620317: splicing factor 3B subunit 4 [K12831]
117636715: splicing factor 3B subunit 4 [K12831]
117624981: uncharacterized protein At4g14342 [K12832]
117615006: splicing factor 3B subunit 6-like protein [K12833]
117616343: splicing factor 3B subunit 6-like protein [K12833]
117615805: PHD finger-like domain-containing protein 5A [K12834]
117629767: PHD finger-like domain-containing protein 5A [K12834]
117631309: PHD finger-like domain-containing protein 5A [K12834]
117622161: DEAD-box ATP-dependent RNA helicase 24 [K12835; EC 5.6.2.7]
117632214: splicing factor U2af small subunit B-like [K12836]
117634703: splicing factor U2af small subunit B-like [K12836]
117624626: splicing factor U2af large subunit B-like isoform X1 [K12837]
117633789: splicing factor U2af large subunit B isoform X1 [K12837]
117634793: splicing factor U2af large subunit A isoform X1 [K12837]
117634310: survival of motor neuron-related-splicing factor 30 [K12839]
117624350: DNA-damage-repair\/toleration protein DRT111, chloroplastic [K12840]
117616663: protein RRC1 isoform X1 [K12842]
117618705: protein RDM16 [K12843]
117626942: U4\/U6 small nuclear ribonucleoprotein Prp31 homolog isoform X1 [K12844]
117632521: U4\/U6 small nuclear ribonucleoprotein Prp31 homolog [K12844]
117627667: NHP2-like protein 1 [K12845]
117633603: NHP2-like protein 1 [K12845]
117615597: U4\/U6.U5 small nuclear ribonucleoprotein 27 kDa protein [K12846]
117626187: U4\/U6.U5 tri-snRNP-associated protein 2-like [K12847]
117631395: zinc finger matrin-type protein 2 [K12848]
117616316: pre-mRNA-splicing factor 38-like [K12849]
117621405: pre-mRNA splicing factor SR-like 1 isoform X1 [K12850]
117621280: 110 kDa U5 small nuclear ribonucleoprotein component CLO [K12852]
117629557: DExH-box ATP-dependent RNA helicase DExH12-like [K12854; EC 5.6.2.6]
117621496: protein STABILIZED1 [K12855]
117637112: protein STABILIZED1-like isoform X1 [K12855]
117620781: pre-mRNA-processing-splicing factor 8A [K12856]
117621291: U5 small nuclear ribonucleoprotein 40 kDa protein [K12857]
117636872: DEAD-box ATP-dependent RNA helicase 21-like [K12858; EC 5.6.2.7]
117637007: DEAD-box ATP-dependent RNA helicase 21-like [K12858; EC 5.6.2.7]
117629867: thioredoxin-like protein YLS8 [K12859]
117633073: thioredoxin-like protein YLS8 isoform X1 [K12859]
117630859: cell division cycle 5-like protein [K12860]
117627795: pre-mRNA-splicing factor SPF27 homolog [K12861]
117613377: protein pleiotropic regulatory locus 1-like [K12862]
117616066: protein pleiotropic regulatory locus 1-like [K12862]
117630593: protein pleiotropic regulatory locus 1-like [K12862]
117631114: protein CWC15 homolog [K12863]
117622236: beta-catenin-like protein 1 [K12864]
117633684: uncharacterized protein LOC117633684 [K12865]
117624834: pre-mRNA-splicing factor SYF1 [K12867]
117628858: pre-mRNA-splicing factor SYF1-like [K12867]
117638178: pre-mRNA-splicing factor syf2 isoform X1 [K12868]
117628401: crooked neck-like protein 1 [K12869]
117630270: crooked neck-like protein 1 [K12869]
117631570: LOW QUALITY PROTEIN: pre-mRNA-splicing factor ISY1 homolog [K12870]
117627464: coiled-coil domain-containing protein 12-like [K12871]
117628044: coiled-coil domain-containing protein 12-like [K12871]
117617150: zinc finger CCCH domain-containing protein 40-like [K12872]
117620354: zinc finger CCCH domain-containing protein 40-like [K12872]
117637743: zinc finger CCCH domain-containing protein 40-like isoform X1 [K12872]
117633487: protein BUD31 homolog 1 [K12873]
117620274: RNA helicase aquarius [K12874]
117630702: apoptotic chromatin condensation inducer in the nucleus [K12875]
117626021: RNA-binding protein Y14 [K12876]
117635127: uncharacterized RNA-binding protein C23A1.09-like [K12876]
117619599: protein mago nashi homolog [K12877]
117633990: THO complex subunit 1 isoform X1 [K12878]
117620692: THO complex subunit 2 isoform X1 [K12879]
117631641: THO complex subunit 3 isoform X1 [K12880]
117618827: THO complex subunit 4A-like isoform X1 [K12881]
117621093: THO complex subunit 4D-like isoform X1 [K12881]
117631024: THO complex subunit 4A [K12881]
117613314: nuclear cap-binding protein subunit 1-like [K12882]
117624501: nuclear cap-binding protein subunit 1 isoform X1 [K12882]
117622600: nuclear cap-binding protein subunit 2 [K12883]
117617606: serine\/arginine-rich splicing factor SR34A [K12890]
117632833: serine\/arginine-rich splicing factor SR30 isoform X1 [K12890]
117636452: serine\/arginine-rich-splicing factor SR34-like isoform X1 [K12890]
117613858: serine\/arginine-rich splicing factor SC35-like [K12891]
117634270: serine\/arginine-rich splicing factor SC35-like isoform X1 [K12891]
117618185: serine\/arginine-rich splicing factor RS41 isoform X1 [K12893]
117618760: serine\/arginine-rich splicing factor RS31-like isoform X1 [K12893]
117619208: serine\/arginine-rich splicing factor RS41-like isoform X1 [K12893]
117614130: serine\/arginine-rich splicing factor RSZ21 [K12896]
117614459: serine\/arginine-rich splicing factor RSZ22 [K12896]
117617488: serine\/arginine-rich splicing factor RS2Z32-like isoform X1 [K12896]
117632075: serine\/arginine-rich splicing factor RS2Z33 isoform X1 [K12896]
117628369: serine\/arginine-rich splicing factor SR45a-like isoform X1 [K12897]
117634452: serine\/arginine-rich splicing factor SR45a [K12897]
117616247: serine\/arginine-rich SC35-like splicing factor SCL28 isoform X1 [K12900]
117619837: serine\/arginine-rich SC35-like splicing factor SCL30 [K12900]
117630950: serine\/arginine-rich SC35-like splicing factor SCL30A [K12900]
117636079: serine\/arginine-rich SC35-like splicing factor SCL33 [K12900]
117621851: eukaryotic initiation factor 4A-3-like [K13025; EC 5.6.2.7]
117628857: eukaryotic initiation factor 4A-III homolog A-like isoform X1 [K13025; EC 5.6.2.7]
117631394: eukaryotic initiation factor 4A-3 [K13025; EC 5.6.2.7]
117617701: splicing factor-like protein 1 [K13095]
117631296: extensin isoform X1 [K13095]
117632224: transcription initiation factor TFIID subunit 15b isoform X1 [K13098]
117624645: protein MOS2-like [K13101]
117624669: protein MOS2-like [K13101]
117638849: BUD13 homolog [K13106]
117633160: zinc finger CCCH domain-containing protein 25 [K13107]
117624815: FHA domain-containing protein DDL [K13108]
117624023: THO complex subunit 5A [K13174]
117637473: THO complex subunit 7A-like [K13176]
117612323: U1 spliceosomal RNA [K14276]
117612324: U1 spliceosomal RNA [K14276]
117612325: U1 spliceosomal RNA [K14276]
117612326: U1 spliceosomal RNA [K14276]
117613677: U1 spliceosomal RNA [K14276]
117613678: U1 spliceosomal RNA [K14276]
117616928: U1 spliceosomal RNA [K14276]
117616929: U1 spliceosomal RNA [K14276]
117616930: U1 spliceosomal RNA [K14276]
117616931: U1 spliceosomal RNA [K14276]
117616932: U1 spliceosomal RNA [K14276]
117616933: U1 spliceosomal RNA [K14276]
117616934: U1 spliceosomal RNA [K14276]
117620462: U1 spliceosomal RNA [K14276]
117620463: U1 spliceosomal RNA [K14276]
117629425: U1 spliceosomal RNA [K14276]
117633318: U1 spliceosomal RNA [K14276]
117633319: U1 spliceosomal RNA [K14276]
117633320: U1 spliceosomal RNA [K14276]
117633321: U1 spliceosomal RNA [K14276]
117612327: U2 spliceosomal RNA [K14277]
117612328: U2 spliceosomal RNA [K14277]
117612329: U2 spliceosomal RNA [K14277]
117612330: U2 spliceosomal RNA [K14277]
117612530: U2 spliceosomal RNA [K14277]
117613274: U2 spliceosomal RNA [K14277]
117613679: U2 spliceosomal RNA [K14277]
117613680: U2 spliceosomal RNA [K14277]
117616839: U2 spliceosomal RNA [K14277]
117616840: U2 spliceosomal RNA [K14277]
117616841: U2 spliceosomal RNA [K14277]
117616842: U2 spliceosomal RNA [K14277]
117616843: U2 spliceosomal RNA [K14277]
117616844: U2 spliceosomal RNA [K14277]
117616845: U2 spliceosomal RNA [K14277]
117616846: U2 spliceosomal RNA [K14277]
117616848: U2 spliceosomal RNA [K14277]
117616849: U2 spliceosomal RNA [K14277]
117616850: U2 spliceosomal RNA [K14277]
117616851: U2 spliceosomal RNA [K14277]
117616852: U2 spliceosomal RNA [K14277]
117616935: U2 spliceosomal RNA [K14277]
117616936: U2 spliceosomal RNA [K14277]
117616937: U2 spliceosomal RNA [K14277]
117616938: U2 spliceosomal RNA [K14277]
117620401: U2 spliceosomal RNA [K14277]
117620464: U2 spliceosomal RNA [K14277]
117620465: U2 spliceosomal RNA [K14277]
117620466: U2 spliceosomal RNA [K14277]
117623670: U2 spliceosomal RNA [K14277]
117623671: U2 spliceosomal RNA [K14277]
117623672: U2 spliceosomal RNA [K14277]
117633323: U2 spliceosomal RNA [K14277]
117612331: U4 spliceosomal RNA [K14278]
117612332: U4 spliceosomal RNA [K14278]
117612333: U4 spliceosomal RNA [K14278]
117612334: U4 spliceosomal RNA [K14278]
117612336: U4 spliceosomal RNA [K14278]
117620404: U4 spliceosomal RNA [K14278]
117613539: U5 spliceosomal RNA [K14279]
117613603: U5 spliceosomal RNA [K14279]
117616858: U5 spliceosomal RNA [K14279]
117616859: U5 spliceosomal RNA [K14279]
117616860: U5 spliceosomal RNA [K14279]
117616862: U5 spliceosomal RNA [K14279]
117620405: U5 spliceosomal RNA [K14279]
117620407: U5 spliceosomal RNA [K14279]
117620408: U5 spliceosomal RNA [K14279]
117620409: U5 spliceosomal RNA [K14279]
117620410: U5 spliceosomal RNA [K14279]
117620412: U5 spliceosomal RNA [K14279]
117620413: U5 spliceosomal RNA [K14279]
117620414: U5 spliceosomal RNA [K14279]
117620415: U5 spliceosomal RNA [K14279]
117620417: U5 spliceosomal RNA [K14279]
117620418: U5 spliceosomal RNA [K14279]
117629426: U5 spliceosomal RNA [K14279]
117612340: U6 spliceosomal RNA [K14280]
117612341: U6 spliceosomal RNA [K14280]
117612408: U6 spliceosomal RNA [K14280]
117616864: U6 spliceosomal RNA [K14280]
117616867: U6 spliceosomal RNA [K14280]
117620419: U6 spliceosomal RNA [K14280]
117620420: U6 spliceosomal RNA [K14280]
117620421: U6 spliceosomal RNA [K14280]
117620422: U6 spliceosomal RNA [K14280]
117620423: U6 spliceosomal RNA [K14280]
117623676: U6 spliceosomal RNA [K14280]
117626814: U6 spliceosomal RNA [K14280]
117629427: U6 spliceosomal RNA [K14280]
117633326: U6 spliceosomal RNA [K14280]
117633328: U6 spliceosomal RNA [K14280]
117636210: U6 spliceosomal RNA [K14280]
117636211: U6 spliceosomal RNA [K14280]
117636212: U6 spliceosomal RNA [K14280]
117636213: U6 spliceosomal RNA [K14280]
117636214: U6 spliceosomal RNA [K14280]
117616178: pre-mRNA-splicing factor CWC25 homolog isoform X1 [K28450]
117624922: splicing factor YJU2 [K28527]
